Organism: Mus musculus (translated from human by orthology)
Evidence: text mining, prediction, high-throughput screens or automatic expansion of pathway diagrams; not curated as such by hand

Text-mined or predicted regulation:
1. Transcription factors without a cited paper, each regulates transcription of [this gene product]: Ctcf, E2f4, Egr1, Ets1, Fos, Gata2, Gata3, Mitf, Stat1, Tfap2c [PAZAR, DoRothEA confidence D]; E2f1 [ENCODE-proximal]; Foxa1 [ARACNe-GTEx, PAZAR, DoRothEA confidence D]

Target: E2f7
Identifier: Q6S7F2
Protein name: Transcription factor E2F7